Thiamine diphosphate biosynthesis in Hymenobacter metallicola

Class: Cofactor biosynthesis. Proteins placed by automatic annotation (unreviewed entries).

Sub-pathway: thiamine phosphate from 4-amino-2-methyl-5-diphosphomethylpyrimidine and 4-methyl-5-(2-phosphoethyl)-thiazole
Step 1 of 1: thiamine phosphate synthase (EC 2.5.1.3). Genes: thiE (E5K02_14245, A0A4Z0QER2)
  4-methyl-5-(2-phosphooxyethyl)-thiazole + 4-amino-2-methyl-5-(diphosphooxymethyl)pyrimidine + H(+) = thiamine phosphate + diphosphate [RHEA:22328]
  2-[(2R,5Z)-2-carboxy-4-methylthiazol-5(2H)-ylidene]ethyl phosphate + 4-amino-2-methyl-5-(diphosphooxymethyl)pyrimidine + 2 H(+) = thiamine phosphate + CO2 + diphosphate [RHEA:47844]
  2-(2-carboxy-4-methylthiazol-5-yl)ethyl phosphate + 4-amino-2-methyl-5-(diphosphooxymethyl)pyrimidine + 2 H(+) = thiamine phosphate + CO2 + diphosphate [RHEA:47848]

Sub-pathway: thiamine diphosphate from thiamine phosphate
Step 1 of 1: thiamine-phosphate kinase (EC 2.7.4.16). Genes: thiL (E5K02_01125, A0A4Z0QDG8)
  thiamine phosphate + ATP = thiamine diphosphate + ADP [RHEA:15913]

Not placed at a step:
Member: phosphomethylpyrimidine synthase (EC 4.1.99.17). Genes: thiC (E5K02_14235, A0A4Z0QDU6)
  5-amino-1-(5-phospho-beta-D-ribosyl)imidazole + S-adenosyl-L-methionine = 4-amino-2-methyl-5-(phosphooxymethyl)pyrimidine + CO + 5'-deoxyadenosine + formate + L-methionine + 3 H(+) [RHEA:24840]
Member: thiazole synthase (EC 2.8.1.10). Genes: thiG (E5K02_14250, A0A4Z0QFP5)
  [ThiS sulfur-carrier protein]-C-terminal-Gly-aminoethanethioate + 2-iminoacetate + 1-deoxy-D-xylulose 5-phosphate = [ThiS sulfur-carrier protein]-C-terminal Gly-Gly + 2-[(2R,5Z)-2-carboxy-4-methylthiazol-5(2H)-ylidene]ethyl phosphate + 2 H2O + H(+) [RHEA:26297]
